A KEGG organism pathway
Organism: Bradyrhizobium genosp. P (Prokaryotes > Bacteria > Alphaproteobacteria > Bradyrhizobium)
The steps and any description are KEGG's general ones. This genome's genes are matched to them by orthology.

[Reactions]
* Malonyl-CoA + Acyl-carrier protein => Malonyl-[acyl-carrier protein]. Malonyl-CoA + Acyl-carrier protein <=> CoA + Malonyl-[acyl-carrier protein] (R01626, EC 2.3.1.39). Catalysed by [acyl-carrier-protein] S-malonyltransferase: fabD (ACP2YO_26970).
* Apo-[acyl-carrier protein] => Acyl-carrier protein. CoA + Apo-[acyl-carrier protein] <=> Adenosine 3',5'-bisphosphate + Acyl-carrier protein (R01625, EC 2.7.8.7). Catalysed by holo-[acyl-carrier protein] synthase: acpS (ACP2YO_22210).

[Other genes on the map]
* ACP2YO_26960: acyl carrier protein [K02078]
* ACP2YO_30870: acyl carrier protein [K02078]

This pathway is Mycolic acid biosynthesis - Bradyrhizobium genosp. P.
KEGG pathway bgep00074
Class: Metabolism > Lipid metabolism
